Organism: Brassica napus
Source: MapMan bin assignment (PLAZA 5.0)

Genes assigned to this bin (6):
C03p85940 C07p60210 A03p62660 A01p04260 A08p17030 C01p04650

MapMan bin: Solute transport > primary active transport > V-type ATPase complex > peripheral V1 subcomplex > subunit H
Identifier: 24.1.1.2.8
Parent bin: Solute transport > primary active transport > V-type ATPase complex > peripheral V1 subcomplex
